L-tyrosine biosynthesis in Oceanobacillus picturae

Class: Amino-acid biosynthesis. Proteins placed by automatic annotation (unreviewed entries).

Sub-pathway: (4-hydroxyphenyl)pyruvate from prephenate (NAD(+) route)
Step 1 of 1: prephenate dehydrogenase (EC 1.3.1.12). Genes: tyrC (BN988_00496, W9AGJ1)
  prephenate + NAD(+) = 3-(4-hydroxyphenyl)pyruvate + CO2 + NADH [RHEA:13869]
